Cdh12
Organism: Rattus norvegicus (translated from human by orthology)
Evidence: text mining, prediction, high-throughput screens or automatic expansion of pathway diagrams; not curated as such by hand
Identifier: F1M1A2

Text-mined or predicted regulation:
1. Foxa1 regulates transcription of Cdh12 [PAZAR, DoRothEA confidence D; PMID 21572391]
2. Transcription factors without a cited paper, each regulates transcription of Cdh12: A0A8I5ZMQ8, A6IHU9, Egr1, Ets1, Fos, Gata2, Gata3, Mitf, Prdm14, Runx1, Tfap2c [PAZAR, DoRothEA confidence D]; A6HB98, Arnt, Bmal1, Maff, Ncoa3, Nme2, Nr2f2, Onecut1, Pax8, Terf2 [ReMap, DoRothEA confidence D]; Pou2f1 [JASPAR, ReMap, DoRothEA confidence C]